XMP biosynthesis via de novo pathway in Prunella fulvescens

Class: Purine metabolism. Proteins placed by automatic annotation (unreviewed entries).

Sub-pathway: XMP from IMP
Step 1 of 1: IMP dehydrogenase (EC 1.1.1.205). Genes: Impdh2 (PRUFUL_R00810, A0A7L2ZXN1)
  IMP + NAD(+) + H2O = XMP + NADH + H(+) [RHEA:11708]
